# C5-Branched dibasic acid metabolism - Neisseria weaveri
KEGG pathway nwe00660
Organism: Neisseria weaveri (Prokaryotes > Bacteria > Betaproteobacteria > Neisseria)
The steps and any description are KEGG's general ones. This genome's genes are matched to them by orthology.
Class: Metabolism > Carbohydrate metabolism

Isoleucine biosynthesis, pyruvate => 2-oxobutanoate (module M00535, partly present):
Step 1: Pyruvate => (R)-2-Methylmalate. Reaction R07399. No gene is listed for this step.
Step 2: (R)-2-Methylmalate <=> 2-Methylmaleate. (R)-2-Methylmalate <=> 2-Methylmaleate + H2O (R03896, EC 4.2.1.35). Catalysed by 3-isopropylmalate/(R)-2-methylmalate dehydratase large subunit: leuC (SAMEA3174300_0599); 3-isopropylmalate/(R)-2-methylmalate dehydratase small subunit: leuD1 (SAMEA3174300_0596).
Step 3: 2-Methylmaleate <=> D-erythro-3-Methylmalate. 2-Methylmaleate + H2O <=> D-erythro-3-Methylmalate (R03898, EC 4.2.1.35). Catalysed by 3-isopropylmalate/(R)-2-methylmalate dehydratase large subunit: leuC; 3-isopropylmalate/(R)-2-methylmalate dehydratase small subunit: leuD1.
Step 4: D-erythro-3-Methylmalate <=> 2-Oxobutanoate. 2-Oxobutanoate + CO2 + NADH + H+ <=> D-erythro-3-Methylmalate + NAD+ (R00994, EC 1.1.1.85). Catalysed by 3-isopropylmalate dehydrogenase: leuB (SAMEA3174300_0595).

Further reactions:
- Pyruvate => (S)-2-Acetolactate. (S)-2-Acetolactate + CO2 <=> 2 Pyruvate (R00226, EC 2.2.1.6). Catalysed by acetolactate synthase I/II/III large subunit: ilvI (SAMEA3174300_1084); acetolactate synthase I/III small subunit: ilvH (SAMEA3174300_1083).
